# Steroid biosynthesis - Aspergillus niger (black aspergilli)
KEGG pathway ang00100
Organism: Aspergillus niger (black aspergilli) (Eukaryotes > Fungi > Ascomycetes > Eurotiomycetes)
Derived from the reference map by orthology, which does not show that the pathway is active here.
Class: Metabolism > Lipid metabolism

## Ergocalciferol biosynthesis, FPP => ergosterol/ergocalciferol (module M00102, complete in this genome)
1) trans,trans-Farnesyl diphosphate => Presqualene diphosphate. 2 trans,trans-Farnesyl diphosphate <=> Diphosphate + Presqualene diphosphate (R00702, EC 2.5.1.21). Catalysed by farnesyl-diphosphate farnesyltransferase: An12g01890, An02g11000.
2) Presqualene diphosphate => Squalene. Presqualene diphosphate + NADPH + H+ <=> Diphosphate + Squalene + NADP+ (R02872, EC 2.5.1.21). Catalysed by farnesyl-diphosphate farnesyltransferase: An12g01890, An02g11000.
3) Squalene => (S)-2,3-Epoxysqualene. Squalene + Oxygen + [Reduced NADPH---hemoprotein reductase] <=> (S)-2,3-Epoxysqualene + [Oxidized NADPH---hemoprotein reductase] + H2O (R02874, EC 1.14.14.17). Catalysed by squalene monooxygenase: An03g03770.
4) (S)-2,3-Epoxysqualene <=> Lanosterol (R03199, EC 5.4.99.7). Catalysed by lanosterol synthase: An09g01330, An09g06490.
5) Lanosterol => 4,4-Dimethyl-5alpha-cholesta-8,14,24-trien-3beta-ol. Lanosterol + 3 [Reduced NADPH---hemoprotein reductase] + 3 Oxygen <=> 4,4-Dimethyl-5alpha-cholesta-8,14,24-trien-3beta-ol + Formate + 3 [Oxidized NADPH---hemoprotein reductase] + 4 H2O (R05640, EC 1.14.14.154). Catalysed by sterol 14alpha-demethylase: An11g02230, An13g00090.
6) 4,4-Dimethyl-5alpha-cholesta-8,14,24-trien-3beta-ol => 14-Demethyllanosterol. 14-Demethyllanosterol + NADP+ <=> 4,4-Dimethyl-5alpha-cholesta-8,14,24-trien-3beta-ol + NADPH + H+ (R05639, EC 1.3.1.70). Catalysed by Delta14-sterol reductase: An01g07000, An18g03480.
7) 14-Demethyllanosterol => 4alpha-Methylzymosterol-4-carboxylate. 14-Demethyllanosterol + 6 Ferrocytochrome b5 + 3 Oxygen + 6 H+ <=> 4alpha-Methylzymosterol-4-carboxylate + 6 Ferricytochrome b5 + 4 H2O (R07509, EC 1.14.18.9). Catalysed by methylsterol monooxygenase: An03g06410.
8) 4alpha-Methylzymosterol-4-carboxylate => 3-Keto-4-methylzymosterol. 4alpha-Methylzymosterol-4-carboxylate + NADP+ <=> 3-Keto-4-methylzymosterol + NADPH + H+ + CO2 (R07494, EC 1.1.1.170). Catalysed by sterol-4alpha-carboxylate 3-dehydrogenase (decarboxylating): An15g03090.
9) 3-Keto-4-methylzymosterol => 4alpha-Methylzymosterol. 3-Keto-4-methylzymosterol + NADPH + H+ <=> 4alpha-Methylzymosterol + NADP+ (R07495, EC 1.1.1.270). Catalysed by 3-keto steroid reductase: An04g05000.
10) 4alpha-Methylzymosterol => 4alpha-Carboxy-5alpha-cholesta-8,24-dien-3beta-ol. 4alpha-Methylzymosterol + 6 Ferrocytochrome b5 + 3 Oxygen + 6 H+ <=> 4alpha-Carboxy-5alpha-cholesta-8,24-dien-3beta-ol + 6 Ferricytochrome b5 + 4 H2O (R12403, EC 1.14.18.9). Catalysed by methylsterol monooxygenase: An03g06410.
11) 4alpha-Carboxy-5alpha-cholesta-8,24-dien-3beta-ol => Zymosterone. 4alpha-Carboxy-5alpha-cholesta-8,24-dien-3beta-ol + NADP+ <=> Zymosterone + NADPH + H+ + CO2 (R12404, EC 1.1.1.170). Catalysed by sterol-4alpha-carboxylate 3-dehydrogenase (decarboxylating): An15g03090.
12) Zymosterone => Zymosterol. Zymosterone + NADPH + H+ <=> Zymosterol + NADP+ (R12405, EC 1.1.1.270). Catalysed by 3-keto steroid reductase: An04g05000.
13) Zymosterol => Fecosterol. S-Adenosyl-L-methionine + Zymosterol <=> S-Adenosyl-L-homocysteine + Fecosterol (R04427, EC 2.1.1.41). Catalysed by sterol 24-C-methyltransferase: An16g00300, An14g01590, An04g04210.
14) Fecosterol <=> Episterol (R07497). Catalysed by C-8 sterol isomerase: An01g03350.
15) Episterol => 5-Dehydroepisterol. Episterol + 2 Ferrocytochrome b5 + Oxygen + 2 H+ <=> 5-Dehydroepisterol + 2 Ferricytochrome b5 + 2 H2O (R07491, EC 1.14.19.20). Catalysed by Delta7-sterol 5-desaturase: An15g00150, An16g02930.
16) 5-Dehydroepisterol => Ergosta-5,7,22,24(28)-tetraen-3beta-ol. 5-Dehydroepisterol + NADPH + H+ + Oxygen <=> Ergosta-5,7,22,24(28)-tetraen-3beta-ol + NADP+ + 2 H2O (R07506, EC 1.14.19.41). Catalysed by sterol 22-desaturase: An01g02810, An11g03230.
17) Ergosta-5,7,22,24(28)-tetraen-3beta-ol => Ergosterol. Ergosterol + NADP+ <=> Ergosta-5,7,22,24(28)-tetraen-3beta-ol + NADPH + H+ (R05641, EC 1.3.1.71). Catalysed by Delta24(24(1))-sterol reductase: An07g09690, An14g05780.
18) Ergosterol => Vitamin D2. Ergosterol + hn <=> Vitamin D2 (R03677). Non-enzymatic.

## Cholesterol biosynthesis, FPP => cholesterol (module M00101, partly present)
1) trans,trans-Farnesyl diphosphate => Presqualene diphosphate. Reaction R00702 (An12g01890, An02g11000), as in step 1 of module M00102.
2) Presqualene diphosphate => Squalene. Reaction R02872 (An12g01890, An02g11000), as in step 2 of module M00102.
3) Squalene => (S)-2,3-Epoxysqualene. Reaction R02874 (An03g03770), as in step 3 of module M00102.
4) (S)-2,3-Epoxysqualene => Lanosterol. Reaction R03199 (An09g01330, An09g06490), as in step 4 of module M00102.
5) Lanosterol => 4,4-Dimethyl-5alpha-cholesta-8,14,24-trien-3beta-ol. Reaction R05640 (An11g02230, An13g00090), as in step 5 of module M00102.
6) 4,4-Dimethyl-5alpha-cholesta-8,14,24-trien-3beta-ol => 14-Demethyllanosterol. Reaction R05639 (An01g07000, An18g03480), as in step 6 of module M00102.
7) 14-Demethyllanosterol => 4alpha-Methylzymosterol-4-carboxylate. Reaction R07509 (An03g06410), as in step 7 of module M00102.
8) 4alpha-Methylzymosterol-4-carboxylate => 3-Keto-4-methylzymosterol. Reaction R07494 (An15g03090), as in step 8 of module M00102.
9) 3-Keto-4-methylzymosterol => 4alpha-Methylzymosterol. Reaction R07495 (An04g05000), as in step 9 of module M00102.
10) 4alpha-Methylzymosterol => 4alpha-Carboxy-5alpha-cholesta-8,24-dien-3beta-ol. Reaction R12403 (An03g06410), as in step 10 of module M00102.
11) 4alpha-Carboxy-5alpha-cholesta-8,24-dien-3beta-ol => Zymosterone. Reaction R12404 (An15g03090), as in step 11 of module M00102.
12) Zymosterone => Zymosterol. Reaction R12405 (An04g05000), as in step 12 of module M00102.
13) Zymosterol <=> 5alpha-Cholest-8-en-3beta-ol. Reaction R07498. No gene is listed for this step.
14) 5alpha-Cholest-8-en-3beta-ol => Lathosterol. Lathosterol <=> 5alpha-Cholest-8-en-3beta-ol (R03353, EC 5.3.3.5). Catalysed by cholestenol Delta-isomerase: An01g13260.
15) Lathosterol => 7-Dehydrocholesterol. Lathosterol + 2 Ferrocytochrome b5 + Oxygen + 2 H+ <=> 7-Dehydrocholesterol + 2 Ferricytochrome b5 + 2 H2O (R07215, EC 1.14.19.20). Catalysed by Delta7-sterol 5-desaturase: An15g00150, An16g02930.
16) 7-Dehydrocholesterol => Cholesterol. Reaction R01451 or R01456. No gene is listed for this step.

## Further reactions
  Cycloartenol => 24-Methylidenecycloartanol. Cycloartenol + S-Adenosyl-L-methionine <=> 24-Methylidenecycloartanol + S-Adenosyl-L-homocysteine (R07481, EC 2.1.1.41). Catalysed by sterol 24-C-methyltransferase: An16g00300, An14g01590, An04g04210.
  Obtusifoliol => 4alpha-Methyl-5alpha-ergosta-8,14,24(28)-trien-3beta-ol. Obtusifoliol + 3 [Reduced NADPH---hemoprotein reductase] + 3 Oxygen <=> 4alpha-Methyl-5alpha-ergosta-8,14,24(28)-trien-3beta-ol + Formate + 3 [Oxidized NADPH---hemoprotein reductase] + 4 H2O (R05731, EC 1.14.14.154). Catalysed by sterol 14alpha-demethylase: An11g02230, An13g00090.
  4alpha-Methyl-5alpha-ergosta-8,14,24(28)-trien-3beta-ol => 4alpha-Methylfecosterol. 4alpha-Methyl-5alpha-ergosta-8,14,24(28)-trien-3beta-ol + NADPH + H+ <=> 4alpha-Methylfecosterol + NADP+ (R07483, EC 1.3.1.70). Catalysed by Delta14-sterol reductase: An01g07000, An18g03480.
  4alpha-Methylfecosterol <=> 24-Methylenelophenol (R07484, EC 5.3.3.5). Catalysed by cholestenol Delta-isomerase: An01g13260.
  Delta7-Avenasterol => 5-Dehydroavenasterol. Delta7-Avenasterol + 2 Ferrocytochrome b5 + Oxygen + 2 H+ <=> 5-Dehydroavenasterol + 2 Ferricytochrome b5 + 2 H2O (R07486, EC 1.14.19.20). Catalysed by Delta7-sterol 5-desaturase: An15g00150, An16g02930.
  Episterol => 5,7,24(28)-Ergostatrienol. Episterol + 2 Ferrocytochrome b5 + Oxygen + 2 H+ <=> 5,7,24(28)-Ergostatrienol + 2 Ferricytochrome b5 + 2 H2O (R07505). Catalysed by Delta7-sterol 5-desaturase: An15g00150, An16g02930.
  Lanosterol => 4,4-Dimethyl-5alpha-cholesta-8,14,24-trien-3beta-ol. Lanosterol + 6 Reduced ferredoxin + 6 H+ + 3 Oxygen <=> 4,4-Dimethyl-5alpha-cholesta-8,14,24-trien-3beta-ol + Formate + 6 Oxidized ferredoxin + 4 H2O (R12323, EC 1.14.15.36). Catalysed by sterol 14alpha-demethylase: An11g02230, An13g00090.
  Zymosterol <=> 5alpha-Cholesta-7,24-dien-3beta-ol (R04804, EC 5.3.3.5). Catalysed by cholestenol Delta-isomerase: An01g13260.
  Cholesterol <=> Cholesterol ester. Acyl-CoA + Cholesterol <=> CoA + Cholesterol ester (R01461, EC 2.3.1.26). Catalysed by sterol O-acyltransferase: An18g04660.
  Cholesterol ester => Cholesterol. Cholesterol ester + H2O <=> Cholesterol + Fatty acid (R01462, EC 3.1.1.13). Catalysed by lysosomal acid lipase/cholesteryl ester hydrolase: An07g04200; TAG lipase / steryl ester hydrolase / phospholipase A2 / LPA acyltransferase: An04g03220.

## Compounds on the reference map, across all species
Cholesterol; trans,trans-Farnesyl diphosphate; Squalene; (S)-2,3-Epoxysqualene; 7-Dehydrocholesterol; Lathosterol; Calcidiol; Calcitriol; Ergosterol; Lanosterol; beta-Sitosterol; Campesterol; Desmosterol; Cycloartenol; Obtusifoliol; Cycloeucalenol; Cholesterol ester; Presqualene diphosphate; 5alpha-Cholest-8-en-3beta-ol; Fecosterol; 4alpha-Methylzymosterol; 7-Dehydrodesmosterol; 14-Demethyllanosterol; 24,25-Dihydrolanosterol; Zymosterol; 5alpha-Cholesta-7,24-dien-3beta-ol; Ergosta-5,7,22,24(28)-tetraen-3beta-ol; Vitamin D2; Stigmasterol; Vitamin D3; Secalciferol; Brassicasterol; Isofucosterol; 24-Methylidenecycloartanol; 4,4-Dimethyl-5alpha-cholesta-8,14,24-trien-3beta-ol; 4alpha-Methyl-5alpha-ergosta-8,14,24(28)-trien-3beta-ol; 24-Methylenelophenol; 24-Ethylidenelophenol; 4alpha-Methylfecosterol; Episterol; 5-Dehydroepisterol; 24-Methylenecholesterol; Delta7-Avenasterol; 5-Dehydroavenasterol; 4alpha-Methylzymosterol-4-carboxylate; 3-Keto-4-methylzymosterol; 4,4-Dimethyl-5alpha-cholesta-8-en-3beta-ol; Calcitetrol; 24-epi-Campesterol; 4alpha-Carboxy-5alpha-cholesta-8,24-dien-3beta-ol; 3beta-Hydroxy-4beta,14alpha-dimethyl-9beta,19-cyclo-5alpha-ergost-24(24(1))-en-4alpha-carboxylate; 3beta-Hydroxyergosta-7,24(24(1))-dien-4alpha-carboxylate; 4alpha-Carboxy-stigmasta-7,24(24(1))-dien-3beta-ol; Cycloeucalenone; Episterone; Avenastenone; Zymosterone

## Modules complete in this genome
  Ergocalciferol biosynthesis, FPP => ergosterol/ergocalciferol (M00102)

## Related pathways
  Terpenoid backbone biosynthesis
